Isopentenyl diphosphate biosynthesis via DXP pathway in Corynebacterium kalinowskii

Class: Isoprenoid biosynthesis. Proteins placed by automatic annotation (unreviewed entries).

Sub-pathway: isopentenyl diphosphate from 1-deoxy-D-xylulose 5-phosphate
Step 1 of 6: 1-deoxy-D-xylulose-5-phosphate reductoisomerase (EC 1.1.1.267). Genes: dxr (CKALI_07095, A0A6B8VQZ3)
  2-C-methyl-D-erythritol 4-phosphate + NADP(+) = 1-deoxy-D-xylulose 5-phosphate + NADPH + H(+) [RHEA:13717]
Step 2 of 6: 2-C-methyl-D-erythritol 4-phosphate cytidylyltransferase (EC 2.7.7.60). Genes: ispD (CKALI_01910, A0A6B8VNC6)
  2-C-methyl-D-erythritol 4-phosphate + CTP + H(+) = 4-CDP-2-C-methyl-D-erythritol + diphosphate [RHEA:13429]
Step 3 of 6: 4-(cytidine 5'-diphospho)-2-C-methyl-D-erythritol kinase (EC 2.7.1.148). Genes: ispE (CKALI_08265, A0A6B8VEB0)
  4-CDP-2-C-methyl-D-erythritol + ATP = 4-CDP-2-C-methyl-D-erythritol 2-phosphate + ADP + H(+) [RHEA:18437]
Step 4 of 6: 2-C-methyl-D-erythritol 2,4-cyclodiphosphate synthase (EC 4.6.1.12). Genes: ispF (CKALI_01915, A0A6B8V845)
  4-CDP-2-C-methyl-D-erythritol 2-phosphate = 2-C-methyl-D-erythritol 2,4-cyclic diphosphate + CMP [RHEA:23864]
Step 5 of 6: (E)-4-hydroxy-3-methylbut-2-enyl-diphosphate synthase (flavodoxin) (EC 1.17.7.3). Genes: ispG (CKALI_07085, A0A6B8VH06)
  (2E)-4-hydroxy-3-methylbut-2-enyl diphosphate + oxidized [flavodoxin] + H2O + 2 H(+) = 2-C-methyl-D-erythritol 2,4-cyclic diphosphate + reduced [flavodoxin] [RHEA:43604]
Step 6 of 6: 4-hydroxy-3-methylbut-2-enyl diphosphate reductase (EC 1.17.7.4). Genes: ispH (CKALI_07870, A0A6B8VUM7)
  isopentenyl diphosphate + 2 oxidized [2Fe-2S]-[ferredoxin] + H2O = (2E)-4-hydroxy-3-methylbut-2-enyl diphosphate + 2 reduced [2Fe-2S]-[ferredoxin] + 2 H(+) [RHEA:24488]
  dimethylallyl diphosphate + 2 oxidized [2Fe-2S]-[ferredoxin] + H2O = (2E)-4-hydroxy-3-methylbut-2-enyl diphosphate + 2 reduced [2Fe-2S]-[ferredoxin] + 2 H(+) [RHEA:24825]
